Pinobanksin biosynthesis

Organism: Hordeum vulgare
Source: Plant Reactome R-HVU-1119513; GO: flavonoid biosynthetic process (GO:0009813)

Inferred computationally, by protein orthology, from the curated rice pathway; names of forms and residue numbers follow that pathway's proteins.

Parent pathway: Secondary metabolism

Steps in order:

1. malonyl-CoA+(E)-cinnamoyl-CoA->pinocembrin chalcone+coenzyme A+CO2
Reaction: 3 Mal-CoA + (E)-cinnamoyl-CoA → pinocembrin chalcone + 3 CO2 + 4 CoA-SH
Compartment: cytosol
Catalysed by: Homologues of chalcone synthase (LOC_OS07G11440.1), acyltransferase activity (EC 2.3)
Where:
  Mal-CoA = malonyl-CoA(5-)
  CoA-SH = coenzyme A(4-)
  Homologues of chalcone synthase (LOC_OS07G11440.1) = any of LOC123442962, LOC123442790, LOC123443044, LOC123420058, LOC123395230, LOC123442440
Leads to: step 2

2. pinocembrin chalcone->(2S)-pinocembrin
Reaction: pinocembrin chalcone → (2S)-pinocembrin
Compartment: cytosol
Catalysed by: chalcone isomerase 3, chalcone isomerase activity (EC 5.5.1.6)
Where:
  chalcone isomerase 3 = any of LOC123403342, LOC123453018

Participating genes (8): LOC123395230, LOC123403342, LOC123420058, LOC123442440, LOC123442790, LOC123442962, LOC123443044, LOC123453018